1,4-dihydroxy-2-naphthoate biosynthesis in Chondromyces apiculatus DSM 436

Class: Quinol/quinone metabolism. Proteins placed by automatic annotation (unreviewed entries).

Sub-pathway: 1,4-dihydroxy-2-naphthoate from chorismate
Step 2 of 7: 2-succinyl-5-enolpyruvyl-6-hydroxy-3-cyclohexene-1-carboxylic-acid synthase (EC 2.2.1.9). Genes: menD (CAP_8697, A0A017TED0)
  isochorismate + 2-oxoglutarate + H(+) = 5-enolpyruvoyl-6-hydroxy-2-succinyl-cyclohex-3-ene-1-carboxylate + CO2 [RHEA:25593]
Step 3 of 7: 2-succinyl-6-hydroxy-2,4-cyclohexadiene-1-carboxylate synthase (EC 4.2.99.20). Genes: menH (CAP_1582, A0A017TDJ6)
  5-enolpyruvoyl-6-hydroxy-2-succinyl-cyclohex-3-ene-1-carboxylate = (1R,6R)-6-hydroxy-2-succinyl-cyclohexa-2,4-diene-1-carboxylate + pyruvate [RHEA:25597]
Step 6 of 7: 1,4-dihydroxy-2-naphthoyl-CoA synthase (EC 4.1.3.36). Genes: menB (CAP_8053, A0A017SXK9)
  2-succinylbenzoyl-CoA + H(+) = 1,4-dihydroxy-2-naphthoyl-CoA + H2O [RHEA:26562]
